Transport, Inner Membrane in Mycobacterium marinum E11
Subsystem of EMBL GEMs Mycobacterium marinum E11, a genome-scale metabolic model of Mycobacterium marinum E11. It holds 93 reactions and 25 genes.
The model file names no subsystems; reactions are grouped by the subsystem or pathway that their identifiers have in BiGG, VMH, KEGG or MetaCyc, so a group may be only a fragment of its pathway.

1. 1,2 diacylglycerol transport via flipping (periplasm to cytoplasm, n-C12:0) (12DGR120tipp)
   1,2-Diacyl-sn-glycerol (didodecanoyl, n-C12:0) [periplasm] => 1,2-Diacyl-sn-glycerol (didodecanoyl, n-C12:0) [cytosol]

2. 1,2 diacylglycerol transport via flipping (periplasm to cytoplasm, n-C14:0) (12DGR140tipp)
   1,2-Diacyl-sn-glycerol (ditetradecanoyl, n-C14:0) [periplasm] => 1,2-Diacyl-sn-glycerol (ditetradecanoyl, n-C14:0) [cytosol]

3. 1,2 diacylglycerol transport via flipping (periplasm to cytoplasm, n-C16:1) (12DGR161tipp)
   1,2-Diacyl-sn-glycerol (dihexadec-9-enoyl, n-C16:1) [periplasm] => 1,2-Diacyl-sn-glycerol (dihexadec-9-enoyl, n-C16:1) [cytosol]

4. 1,2 diacylglycerol transport via flipping (periplasm to cytoplasm, n-C18:0) (12DGR180tipp)
   1,2-Diacyl-sn-glycerol (dioctadecanoyl, n-C18:0) [periplasm] => 1,2-Diacyl-sn-glycerol (dioctadecanoyl, n-C18:0) [cytosol]

5. 1,2 diacylglycerol transport via flipping (periplasm to cytoplasm, n-C18:1) (12DGR181tipp)
   1,2-Diacyl-sn-glycerol (dioctadec-11-enoyl, n-C18:1) [periplasm] => 1,2-Diacyl-sn-glycerol (dioctadec-11-enoyl, n-C18:1) [cytosol]

6. 2-Acyl-sn-glycero-3-phosphatidate (n-C14:1) transporter via facilitated diffusion (periplasm) (2AGPA141tipp)
   2-tetradec-7-enoyl-sn-glycerol 3-phosphate [periplasm] => 2-tetradec-7-enoyl-sn-glycerol 3-phosphate [cytosol]

7. 2-Acyl-sn-glycero-3-phosphoethanolamine (n-C12:0) transporter via facilitated diffusion (periplasm) (2AGPE120tipp)
   2-Acyl-sn-glycero-3-phosphoethanolamine (n-C12:0) [periplasm] => 2-Acyl-sn-glycero-3-phosphoethanolamine (n-C12:0) [cytosol]

8. 2-Acyl-sn-glycero-3-phosphoethanolamine (n-C14:0) transporter via facilitated diffusion (periplasm) (2AGPE140tipp)
   2-Acyl-sn-glycero-3-phosphoethanolamine (n-C14:0) [periplasm] => 2-Acyl-sn-glycero-3-phosphoethanolamine (n-C14:0) [cytosol]

9. 2-Acyl-sn-glycero-3-phosphoethanolamine (n-C14:1) transporter via facilitated diffusion (periplasm) (2AGPE141tipp)
   2-Acyl-sn-glycero-3-phosphoethanolamine (n-C14:1) [periplasm] => 2-Acyl-sn-glycero-3-phosphoethanolamine (n-C14:1) [cytosol]

10. 2-Acyl-sn-glycero-3-phosphoethanolamine (n-C16:0) transporter via facilitated diffusion (periplasm) (2AGPE160tipp)
   2-Acyl-sn-glycero-3-phosphoethanolamine (n-C16:0) [periplasm] => 2-Acyl-sn-glycero-3-phosphoethanolamine (n-C16:0) [cytosol]

11. 2-Acyl-sn-glycero-3-phosphoethanolamine (n-C16:1) transporter via facilitated diffusion (periplasm) (2AGPE161tipp)
   2-Acyl-sn-glycero-3-phosphoethanolamine (n-C16:1) [periplasm] => 2-Acyl-sn-glycero-3-phosphoethanolamine (n-C16:1) [cytosol]

12. 2-Acyl-sn-glycero-3-phosphoethanolamine (n-C18:0) transporter via facilitated diffusion (periplasm) (2AGPE180tipp)
   2-Acyl-sn-glycero-3-phosphoethanolamine (n-C18:0) [periplasm] => 2-Acyl-sn-glycero-3-phosphoethanolamine (n-C18:0) [cytosol]

13. 2-Acyl-sn-glycero-3-phosphoglycerol (n-C12:0) transporter via facilitated diffusion (periplasm) (2AGPG120tipp)
   2-Acyl-sn-glycero-3-phosphoglycerol (n-C12:0) [periplasm] => 2-Acyl-sn-glycero-3-phosphoglycerol (n-C12:0) [cytosol]

14. 2-Acyl-sn-glycero-3-phosphoglycerol (n-C14:0) transporter via facilitated diffusion (periplasm) (2AGPG140tipp)
   2-Acyl-sn-glycero-3-phosphoglycerol (n-C14:0) [periplasm] => 2-Acyl-sn-glycero-3-phosphoglycerol (n-C14:0) [cytosol]

15. 2-Acyl-sn-glycero-3-phosphoglycerol (n-C14:1) transporter via facilitated diffusion (periplasm) (2AGPG141tipp)
   2-Acyl-sn-glycero-3-phosphoglycerol (n-C14:1) [periplasm] => 2-Acyl-sn-glycero-3-phosphoglycerol (n-C14:1) [cytosol]

16. 2-Acyl-sn-glycero-3-phosphoglycerol (n-C16:0) transporter via facilitated diffusion (periplasm) (2AGPG160tipp)
   2-Acyl-sn-glycero-3-phosphoglycerol (n-C16:0) [periplasm] => 2-Acyl-sn-glycero-3-phosphoglycerol (n-C16:0) [cytosol]

17. 2-Acyl-sn-glycero-3-phosphoglycerol (n-C16:1) transporter via facilitated diffusion (periplasm) (2AGPG161tipp)
   2-Acyl-sn-glycero-3-phosphoglycerol (n-C16:1) [periplasm] => 2-Acyl-sn-glycero-3-phosphoglycerol (n-C16:1) [cytosol]

18. 2-Acyl-sn-glycero-3-phosphoglycerol (n-C18:0) transporter via facilitated diffusion (periplasm) (2AGPG180tipp)
   2-Acyl-sn-glycero-3-phosphoglycerol (n-C18:0) [periplasm] => 2-Acyl-sn-glycero-3-phosphoglycerol (n-C18:0) [cytosol]

19. 2-Acyl-sn-glycero-3-phosphoglycerol (n-C18:1) transporter via facilitated diffusion (periplasm) (2AGPG181tipp)
   2-Acyl-sn-glycero-3-phosphoglycerol (n-C18:1) [periplasm] => 2-Acyl-sn-glycero-3-phosphoglycerol (n-C18:1) [cytosol]

20. 3,4DHBZ1t LPAREN pp RPAREN (3_4DHBZ1t_pp)
   H+ [periplasm] + 3,4-Dihydroxybenzoate [periplasm] <=> H+ [cytosol] + 3,4-Dihydroxybenzoate [cytosol]
   Genes: MMARE11_RS05485

21. 4 hydroxyphenylacetate transport in via proton symport periplasm (4HOXPACt2pp)
   H+ [periplasm] + 4-Hydroxyphenylacetate [periplasm] => H+ [cytosol] + 4-Hydroxyphenylacetate [cytosol]
   Genes: WP_020731718.1 or MMARE11_RS02780

22. Allantoin transport in via proton symport (periplasm) (ALLTNt2rpp)
   Allantoin [periplasm] + H+ [periplasm] <=> Allantoin [cytosol] + H+ [cytosol]
   Genes: MMARE11_RS05815

23. L-arabinose transport via proton symport (periplasm) (ARBt2rpp)
   L-Arabinose [periplasm] + H+ [periplasm] <=> L-Arabinose [cytosol] + H+ [cytosol]
   Genes: MMARE11_RS05485

24. Arginine/ornithine antiporter (periplasm) (ARGORNt7pp)
   Ornithine [cytosol] + L-Arginine [periplasm] <=> L-Arginine [cytosol] + Ornithine [periplasm]
   Genes: WP_099052650.1

25. Arsenite transporter via sodium antiport (periplasm) (ASO3t4pp)
   Arsenite [cytosol] + Sodium [periplasm] => Sodium [cytosol] + Arsenite [periplasm]
   Genes: WP_036455500.1

26. Arsenite efflux via ATP hydrolysis (periplasm) (ASO3t8pp), EC 3.6.3.16
   Arsenite [cytosol] + ATP [cytosol] + H2O [cytosol] => ADP [cytosol] + H+ [cytosol] + Phosphate [cytosol] + Arsenite [periplasm]
   Genes: MMARE11_RS24250

27. Butanesulfonate transport via ABC system (periplasm) (BUTSO3abcpp)
   ATP [cytosol] + H2O [cytosol] + Butanesulfonate [periplasm] => ADP [cytosol] + Butanesulfonate [cytosol] + H+ [cytosol] + Phosphate [cytosol]

28. Butyrate transport via proton symport, reversible (periplasm) (BUTt2rpp)
   Butyrate (n-C4:0) [periplasm] + H+ [periplasm] <=> Butyrate (n-C4:0) [cytosol] + H+ [cytosol]
   Genes: MMARE11_RS13695

29. Benzoate transport in via proton symport (periplasm) (BZt1pp)
   H+ [periplasm] + Benzoate [periplasm] => H+ [cytosol] + Benzoate [cytosol]
   Genes: MMARE11_RS12300

30. Calcium transport via ABC system (periplasm) (CA2abcpp), EC 3.6.3.8
   ATP [cytosol] + H2O [cytosol] + Calcium [periplasm] => ADP [cytosol] + Calcium [cytosol] + H+ [cytosol] + Phosphate [cytosol]
   Genes: MMARE11_RS04025 or MMARE11_RS12320

31. Choline transport via ABC system (periplasm) (CHLabcpp)
   ATP [cytosol] + H2O [cytosol] + Choline [periplasm] => ADP [cytosol] + Choline [cytosol] + H+ [cytosol] + Phosphate [cytosol]
   Genes: MMARE11_RS00185 and MMARE11_RS00175 and MMARE11_RS00190

32. CO2 transporter via diffusion (periplasm) (CO2tpp)
   CO2 [periplasm] <=> CO2 [cytosol]
   Genes: none (spontaneous)

33. L-carnitine transport via ABC system (periplasm) (CRNabcpp)
   ATP [cytosol] + H2O [cytosol] + L-Carnitine [periplasm] => ADP [cytosol] + L-Carnitine [cytosol] + H+ [cytosol] + Phosphate [cytosol]
   Genes: MMARE11_RS00185 and MMARE11_RS00175 and MMARE11_RS00190

34. L-carnitine outward transport (H+ antiport) (CRNt2rpp)
   L-Carnitine [periplasm] + H+ [periplasm] <=> L-Carnitine [cytosol] + H+ [cytosol]

35. Copper transport via ABC system (periplasm) (CUabcpp), EC 3.6.3.4
   ATP [cytosol] + H2O [cytosol] + Cu2+ [periplasm] => ADP [cytosol] + Cu2+ [cytosol] + H+ [cytosol] + Phosphate [cytosol]
   Genes: MMARE11_RS16885

36. D-alanine transport in via proton symport (periplasm) (DALAt2pp)
   D-Alanine [periplasm] + H+ [periplasm] => D-Alanine [cytosol] + H+ [cytosol]

37. D-arabinose transport via proton symport (periplasm) (DARBt2rpp)
   H+ [periplasm] + D Arabinose [periplasm] => H+ [cytosol] + D Arabinose [cytosol]
   Genes: MMARE11_RS05485

38. Ethanesulfonate transport via ABC system (periplasm) (ETHSO3abcpp)
   ATP [cytosol] + H2O [cytosol] + Ethanesulfonate [periplasm] => ADP [cytosol] + Ethanesulfonate [cytosol] + H+ [cytosol] + Phosphate [cytosol]

39. Ethanol reversible transport via diffusion (periplasm) (ETOHtrpp)
   Ethanol [periplasm] <=> Ethanol [cytosol]
   Genes: none (spontaneous)

40. Iron (II) transport via ABC system (GTP) (periplasm) (FE2Gabcpp)
   GTP [cytosol] + H2O [cytosol] + Fe2+ [periplasm] => Fe2+ [cytosol] + GDP [cytosol] + H+ [cytosol] + Phosphate [cytosol]
   Genes: era

41. Iron (III) transport via ABC system (GTP) (periplasm) (FE3Gabcpp)
   GTP [cytosol] + H2O [cytosol] + Fe3+ [periplasm] => Fe3+ [cytosol] + GDP [cytosol] + H+ [cytosol] + Phosphate [cytosol]
   Genes: era

42. Enterochelin transport2 via ABC system periplasm (FEENTER2tpp)
   ATP [cytosol] + Enterochelin [cytosol] + H2O [cytosol] => ADP [cytosol] + H+ [cytosol] + Phosphate [cytosol] + Enterochelin [periplasm]
   Genes: MMARE11_RS25020

43. Formamide transport (FOAMtrpp)
   Formamide [cytosol] <=> Formamide [periplasm]

44. D-galacturonate transport via proton symport, reversible (periplasm) (GALURt2rpp)
   D-Galacturonate [periplasm] + H+ [periplasm] <=> D-Galacturonate [cytosol] + H+ [cytosol]
   Genes: MMARE11_RS03195 or MMARE11_RS12450

45. D-gluconate transport via proton symport, reversible (periplasm) (GLCNt2rpp)
   D-Gluconate [periplasm] + H+ [periplasm] <=> D-Gluconate [cytosol] + H+ [cytosol]

46. D-glucuronate transport via proton symport, reversible (periplasm) (GLCURt2rpp)
   D-Glucuronate [periplasm] + H+ [periplasm] <=> D-Glucuronate [cytosol] + H+ [cytosol]
   Genes: MMARE11_RS03195 or MMARE11_RS12450

47. Glycerol transport via channel (periplasm) (GLYCtpp)
   Glycerol [cytosol] <=> Glycerol [periplasm]
   Genes: none (spontaneous)

48. H2O transport via diffusion (periplasm) (H2Otpp)
   H2O [periplasm] <=> H2O [cytosol]
   Genes: none (spontaneous)

49. Hydrogen transport diffusion (periplasm) (H2tpp)
   H2 [periplasm] <=> H2 [cytosol]
   Genes: none (spontaneous)

50. 3-hydroxycinnamic acid transport via proton symport, reversible (periplasm) (HCINNMt2rpp)
   3-hydroxycinnamic acid [periplasm] + H+ [periplasm] <=> 3-hydroxycinnamic acid [cytosol] + H+ [cytosol]
   Genes: MMARE11_RS05145

51. Hexanoate transport via proton symport, reversible (periplasm) (HEXt2rpp)
   H+ [periplasm] + Hexanoate (n-C6:0) [periplasm] <=> H+ [cytosol] + Hexanoate (n-C6:0) [cytosol]
   Genes: MMARE11_RS13695

52. 3-(3-hydroxyphenyl)propionate transport via proton symport, reversible (periplasm) (HPPPNt2rpp)
   3-(3-hydroxy-phenyl)propionate [periplasm] + H+ [periplasm] <=> 3-(3-hydroxy-phenyl)propionate [cytosol] + H+ [cytosol]
   Genes: MMARE11_RS05145

53. Isethionate transport via ABC system (periplasm) (ISETACabcpp)
   ATP [cytosol] + H2O [cytosol] + Isethionic acid [periplasm] => ADP [cytosol] + H+ [cytosol] + Isethionic acid [cytosol] + Phosphate [cytosol]

54. Methanol reversible transport via diffusion (periplasm) (MEOHtrpp)
   Methanol [periplasm] <=> Methanol [cytosol]
   Genes: none (spontaneous)

55. Manganese (Mn+2) transport in via proton symport (periplasm) (MNt2pp)
   H+ [periplasm] + Mn2+ [periplasm] => H+ [cytosol] + Mn2+ [cytosol]
   Genes: MMARE11_RS21790

56. Methanesulfonate transport via ABC system (periplasm) (MSO3abcpp)
   ATP [cytosol] + H2O [cytosol] + Methanesulfonate [periplasm] => ADP [cytosol] + H+ [cytosol] + Methanesulfonate [cytosol] + Phosphate [cytosol]

57. Nitrate transport in via proton symport (periplasm) (NO3t2pp)
   H+ [periplasm] + Nitrate [periplasm] => H+ [cytosol] + Nitrate [cytosol]

58. Phosphatidate transport via ABC system (n-C12:0, periplasm) (PA120abcpp)
   ATP [cytosol] + H2O [cytosol] + 1,2-didodecanoyl-sn-glycerol 3-phosphate [cytosol] => ADP [cytosol] + H+ [cytosol] + Phosphate [cytosol] + 1,2-didodecanoyl-sn-glycerol 3-phosphate [periplasm]
   Genes: MMARE11_RS19640 or WP_068873858.1

59. Phosphatidate transport via ABC system (n-C14:0, periplasm) (PA140abcpp)
   ATP [cytosol] + H2O [cytosol] + 1,2-ditetradecanoyl-sn-glycerol 3-phosphate [cytosol] => ADP [cytosol] + H+ [cytosol] + Phosphate [cytosol] + 1,2-ditetradecanoyl-sn-glycerol 3-phosphate [periplasm]
   Genes: MMARE11_RS19640 or WP_068873858.1

60. Phosphatidate transport via ABC system (n-C14:1, periplasm) (PA141abcpp)
   ATP [cytosol] + H2O [cytosol] + 1,2-ditetradec-7-enoyl-sn-glycerol 3-phosphate [cytosol] => ADP [cytosol] + H+ [cytosol] + Phosphate [cytosol] + 1,2-ditetradec-7-enoyl-sn-glycerol 3-phosphate [periplasm]
   Genes: MMARE11_RS19640 or WP_068873858.1

61. Phosphatidate transport via ABC system (n-C16:1, periplasm) (PA161abcpp)
   ATP [cytosol] + H2O [cytosol] + 1,2-dihexadec-9-enoyl-sn-glycerol 3-phosphate [cytosol] => ADP [cytosol] + H+ [cytosol] + Phosphate [cytosol] + 1,2-dihexadec-9-enoyl-sn-glycerol 3-phosphate [periplasm]
   Genes: MMARE11_RS19640 or WP_068873858.1

62. Phosphatidate transport via ABC system (n-C18:0, periplasm) (PA180abcpp)
   ATP [cytosol] + H2O [cytosol] + 1,2-dioctadecanoyl-sn-glycerol 3-phosphate [cytosol] => ADP [cytosol] + H+ [cytosol] + Phosphate [cytosol] + 1,2-dioctadecanoyl-sn-glycerol 3-phosphate [periplasm]
   Genes: MMARE11_RS19640 or WP_068873858.1

63. Phosphatidate transport via ABC system (n-C18:1, periplasm) (PA181abcpp)
   ATP [cytosol] + H2O [cytosol] + 1,2-dioctadec-11-enoyl-sn-glycerol 3-phosphate [cytosol] => ADP [cytosol] + H+ [cytosol] + Phosphate [cytosol] + 1,2-dioctadec-11-enoyl-sn-glycerol 3-phosphate [periplasm]
   Genes: MMARE11_RS19640 or WP_068873858.1

64. Phenylacetic acid transport via sodium symport MSF (PACt3)
   Sodium [periplasm] + Phenylacetic acid [periplasm] <=> Sodium [cytosol] + Phenylacetic acid [cytosol]

65. Phosphatidylethanolamine transport via ABC system (n-C12:0, periplasm) (PE120abcpp)
   ATP [cytosol] + H2O [cytosol] + Phosphatidylethanolamine (didodecanoyl, n-C12:0) [cytosol] => ADP [cytosol] + H+ [cytosol] + Phosphate [cytosol] + Phosphatidylethanolamine (didodecanoyl, n-C12:0) [periplasm]
   Genes: MMARE11_RS19640 or WP_068873858.1

66. Phosphatidylethanolamine transport via ABC system (n-C14:0, periplasm) (PE140abcpp)
   ATP [cytosol] + H2O [cytosol] + Phosphatidylethanolamine (ditetradecanoyl, n-C14:0) [cytosol] => ADP [cytosol] + H+ [cytosol] + Phosphate [cytosol] + Phosphatidylethanolamine (ditetradecanoyl, n-C14:0) [periplasm]
   Genes: MMARE11_RS19640 or WP_068873858.1

67. Phosphatidylethanolamine transport via ABC system (n-C14:1, periplasm) (PE141abcpp)
   ATP [cytosol] + H2O [cytosol] + Phosphatidylethanolamine (ditetradec-7-enoyl, n-C14:1) [cytosol] => ADP [cytosol] + H+ [cytosol] + Phosphate [cytosol] + Phosphatidylethanolamine (ditetradec-7-enoyl, n-C14:1) [periplasm]
   Genes: MMARE11_RS19640 or WP_068873858.1

68. Phosphatidylethanolamine transport via ABC system (n-C16:0, periplasm) (PE160abcpp)
   ATP [cytosol] + H2O [cytosol] + Phosphatidylethanolamine (dihexadecanoyl, n-C16:0) [cytosol] => ADP [cytosol] + H+ [cytosol] + Phosphate [cytosol] + Phosphatidylethanolamine (dihexadecanoyl, n-C16:0) [periplasm]
   Genes: MMARE11_RS19640 or WP_068873858.1

69. Phosphatidylethanolamine transport via ABC system (n-C16:1, periplasm) (PE161abcpp)
   ATP [cytosol] + H2O [cytosol] + Phosphatidylethanolamine (dihexadec-9enoyl, n-C16:1) [cytosol] => ADP [cytosol] + H+ [cytosol] + Phosphate [cytosol] + Phosphatidylethanolamine (dihexadec-9enoyl, n-C16:1) [periplasm]
   Genes: MMARE11_RS19640 or WP_068873858.1

70. Phosphatidylethanolamine transport via ABC system (n-C18:0, periplasm) (PE180abcpp)
   ATP [cytosol] + H2O [cytosol] + Phosphatidylethanolamine (dioctadecanoyl, n-C18:0) [cytosol] => ADP [cytosol] + H+ [cytosol] + Phosphate [cytosol] + Phosphatidylethanolamine (dioctadecanoyl, n-C18:0) [periplasm]
   Genes: MMARE11_RS19640 or WP_068873858.1

71. Phosphatidylglycerol transport via ABC system (n-C12:0, periplasm) (PG120abcpp)
   ATP [cytosol] + H2O [cytosol] + Phosphatidylglycerol (didodecanoyl, n-C12:0) [cytosol] => ADP [cytosol] + H+ [cytosol] + Phosphate [cytosol] + Phosphatidylglycerol (didodecanoyl, n-C12:0) [periplasm]
   Genes: MMARE11_RS19640 or WP_068873858.1

72. Phosphatidylglycerol transport via ABC system (n-C14:0, periplasm) (PG140abcpp)
   ATP [cytosol] + H2O [cytosol] + Phosphatidylglycerol (ditetradecanoyl, n-C14:0) [cytosol] => ADP [cytosol] + H+ [cytosol] + Phosphate [cytosol] + Phosphatidylglycerol (ditetradecanoyl, n-C14:0) [periplasm]
   Genes: MMARE11_RS19640 or WP_068873858.1

73. Phosphatidylglycerol transport via ABC system (n-C14:1, periplasm) (PG141abcpp)
   ATP [cytosol] + H2O [cytosol] + Phosphatidylglycerol (ditetradec-7-enoyl, n-C14:1) [cytosol] => ADP [cytosol] + H+ [cytosol] + Phosphate [cytosol] + Phosphatidylglycerol (ditetradec-7-enoyl, n-C14:1) [periplasm]
   Genes: MMARE11_RS19640 or WP_068873858.1

74. Phosphatidylglycerol transport via ABC system (n-C16:0, periplasm) (PG160abcpp)
   ATP [cytosol] + H2O [cytosol] + Phosphatidylglycerol (dihexadecanoyl, n-C16:0) [cytosol] => ADP [cytosol] + H+ [cytosol] + Phosphate [cytosol] + Phosphatidylglycerol (dihexadecanoyl, n-C16:0) [periplasm]
   Genes: MMARE11_RS19640 or WP_068873858.1

75. Phosphatidylglycerol transport via ABC system (n-C16:1, periplasm) (PG161abcpp)
   ATP [cytosol] + H2O [cytosol] + Phosphatidylglycerol (dihexadec-9-enoyl, n-C16:1) [cytosol] => ADP [cytosol] + H+ [cytosol] + Phosphate [cytosol] + Phosphatidylglycerol (dihexadec-9-enoyl, n-C16:1) [periplasm]
   Genes: MMARE11_RS19640 or WP_068873858.1

76. Phosphatidylglycerol transport via ABC system (n-C18:0, periplasm) (PG180abcpp)
   ATP [cytosol] + H2O [cytosol] + Phosphatidylglycerol (dioctadecanoyl, n-C18:0) [cytosol] => ADP [cytosol] + H+ [cytosol] + Phosphate [cytosol] + Phosphatidylglycerol (dioctadecanoyl, n-C18:0) [periplasm]
   Genes: MMARE11_RS19640 or WP_068873858.1

77. Phosphatidylglycerol transport via ABC system (n-C18:1, periplasm) (PG181abcpp)
   ATP [cytosol] + H2O [cytosol] + Phosphatidylglycerol (dioctadec-11-enoyl, n-C18:1) [cytosol] => ADP [cytosol] + H+ [cytosol] + Phosphate [cytosol] + Phosphatidylglycerol (dioctadec-11-enoyl, n-C18:1) [periplasm]
   Genes: MMARE11_RS19640 or WP_068873858.1

78. Protoheme transport via ABC system (periplasm) (PHEMEabcpp), EC 3.6.3.41
   ATP [cytosol] + H2O [cytosol] + Protoheme [cytosol] => ADP [cytosol] + H+ [cytosol] + Phosphate [cytosol] + Protoheme [periplasm]

79. Na+/Propionate symporter (periplasm) (PPAt4pp)
   Sodium [periplasm] + Propionate (n-C3:0) [periplasm] => Sodium [cytosol] + Propionate (n-C3:0) [cytosol]

80. L-proline transport via ABC system (periplasm) (PROabcpp)
   ATP [cytosol] + H2O [cytosol] + L-Proline [periplasm] => ADP [cytosol] + H+ [cytosol] + Phosphate [cytosol] + L-Proline [cytosol]
   Genes: MMARE11_RS00185 and MMARE11_RS00175 and MMARE11_RS00190

81. Putrescine transport in via proton symport (PTRCt2pp)
   H+ [periplasm] + Putrescine [periplasm] => H+ [cytosol] + Putrescine [cytosol]
   Genes: MMARE11_RS04065

82. Pyridoxamine import (PYDAMtpp)
   Pyridoxamine [periplasm] => Pyridoxamine [cytosol]

83. Salmochelin S4 transport via ABC system periplasm (SALCHS4abcpp)
   ATP [cytosol] + H2O [cytosol] + Salmochelin-S4 [cytosol] => ADP [cytosol] + H+ [cytosol] + Phosphate [cytosol] + Salmochelin-S4 [periplasm]
   Genes: MMARE11_RS25020

84. Sulfoacetate transport via ABC system (periplasm) (SULFACabcpp)
   ATP [cytosol] + H2O [cytosol] + Sulfoacetate [periplasm] => ADP [cytosol] + H+ [cytosol] + Phosphate [cytosol] + Sulfoacetate [cytosol]

85. D Tartrate facilitated transport periplasm (TARTRDtpp)
   D-tartrate [periplasm] <=> D-tartrate [cytosol]

86. Taurine transport via ABC system (periplasm) (TAURabcpp), EC 3.6.3.36
   ATP [cytosol] + H2O [cytosol] + Taurine [periplasm] => ADP [cytosol] + H+ [cytosol] + Phosphate [cytosol] + Taurine [cytosol]

87. UHBZ1t LPAREN pp RPAREN (UHBZ1t_pp)
   H+ [periplasm] + 4-Hydroxybenzoate [periplasm] <=> 4-Hydroxybenzoate [cytosol] + H+ [cytosol]
   Genes: MMARE11_RS05485

88. Arsenate reversible transport via symport (periplasm) (ASO4rt2rpp)
   H+ [periplasm] + Arsenate [periplasm] <=> Arsenate [cytosol] + H+ [cytosol]

89. Arsenate transporter via sodium antiport (periplasm) (ASO4t4pp)
   Arsenate [cytosol] + Sodium [periplasm] => Sodium [cytosol] + Arsenate [periplasm]
   Genes: WP_036455500.1

90. Glutathione export via ABC system (cytoplasm to periplasm) (GTHRDabc2pp)
   ATP [cytosol] + Reduced glutathione [cytosol] + H2O [cytosol] => ADP [cytosol] + H+ [cytosol] + Phosphate [cytosol] + Reduced glutathione [periplasm]
   Genes: WP_068873858.1

91. Reduced glutathione via ABC system (periplasm) (GTHRDabcpp)
   ATP [cytosol] + H2O [cytosol] + Reduced glutathione [periplasm] => ADP [cytosol] + Reduced glutathione [cytosol] + H+ [cytosol] + Phosphate [cytosol]

92. L-threonine efflux transport via proton antiport (periplasm) (THRt2pp)
   L-Threonine [cytosol] + H+ [periplasm] => H+ [cytosol] + L-Threonine [periplasm]
   Genes: MMARE11_RS28140

93. L-threonine  via sodium symport (periplasm) (THRt4pp)
   Sodium [periplasm] + L-Threonine [periplasm] => Sodium [cytosol] + L-Threonine [cytosol]

Genes: MMARE11_RS05485, WP_020731718.1, MMARE11_RS02780, MMARE11_RS05815, WP_099052650.1, WP_036455500.1, MMARE11_RS24250, MMARE11_RS13695, MMARE11_RS12300, MMARE11_RS04025, MMARE11_RS12320, MMARE11_RS00185, MMARE11_RS00175, MMARE11_RS00190, MMARE11_RS16885, era, MMARE11_RS25020, MMARE11_RS03195, MMARE11_RS12450, WP_068873858.1, MMARE11_RS05145, MMARE11_RS21790, MMARE11_RS19640, MMARE11_RS04065, MMARE11_RS28140